One subsystem of Chlorella Ohadii GEM (fayazsoleymani/c_ohadii_GEM), a genome-scale metabolic model of Chlorella ohadii: 4 reactions and 6 genes.

- (E)-caffeoyl-CoA + S-adenosyl-L-methionine → S-adenosyl-L-homocysteine + feruloyl-CoA + H+ in the cytoplasm. caffeoyl-CoA O-methyltransferase;caffeoyl-CoA-O-methyltransferase;caffeoyl-CoA 3-O-methyltransferase;caffeoyl-CoA 3-O methyltransferase (EC 2.1.1.104), encoded by KAI7843197.1.
- H2O + palmitoyl-CoA → H+ + CoA + palmitate in the extracellular. palmitoyl-CoA hydrolase;Acyl-coenzyme A thioesterase 8;acyl-coenzyme A thioester hydrolase;Cytosolic acyl coenzyme A thioester hydrolase-like;palmitoyl-CoA thioesterase (EC 3.1.2.2), encoded by KAI7840948.1.
- CoA + ferulate + ATP → AMP + feruloyl-CoA + diphosphate in the cytoplasm. ferulate coenzyme A ligase;feruloyl-CoA synthetase (EC 6.2.1.34), encoded by KAI7846029.1 or KAI7840018.1 or KAI7843602.1 or KAI7843215.1.
- ATP + CoA + trans-caffeate → AMP + diphosphate + (E)-caffeoyl-CoA in the lysosomeVacuole. trans-caffeate--CoA ligase;trans-caffeate coenzyme A ligase;trans-caffeate:CoA ligase;caffeate-CoA ligase;caffeoyl-CoA synthetase_lysosomeVacuole (EC 6.2.1.12), encoded by KAI7846029.1 or KAI7840018.1 or KAI7843602.1 or KAI7843215.1.

Genes: KAI7843197.1, KAI7840948.1, KAI7846029.1, KAI7840018.1, KAI7843602.1, KAI7843215.1

Subsystem: suberin monomers biosynthesis